Pathway: Peptidoglycan biosynthesis - Streptomyces albus
KEGG pathway sals00550
Organism: Streptomyces albus (Prokaryotes > Bacteria > Actinomycetota > Streptomyces)
The steps and any description are KEGG's general ones. This genome's genes are matched to them by orthology.
Class: Metabolism > Glycan biosynthesis and metabolism

Reactions
* UDP-N-acetyl-alpha-D-glucosamine => UDP-N-acetyl-3-(1-carboxyvinyl)-D-glucosamine. Phosphoenolpyruvate + UDP-N-acetyl-alpha-D-glucosamine <=> UDP-N-acetyl-3-(1-carboxyvinyl)-D-glucosamine + Orthophosphate (R00660, EC 2.5.1.7). Catalysed by UDP-N-acetylglucosamine 1-carboxyvinyltransferase: SLNWT_0837, SLNWT_2495.
* UDP-N-acetyl-3-(1-carboxyvinyl)-D-glucosamine => UDP-N-acetylmuramate. UDP-N-acetylmuramate + NAD+ <=> UDP-N-acetyl-3-(1-carboxyvinyl)-D-glucosamine + NADH + H+ (R03191, EC 1.3.1.98). Catalysed by UDP-N-acetylmuramate dehydrogenase: SLNWT_4552.
* UDP-N-acetylmuramate => UDP-N-acetylmuramoyl-L-alanine. ATP + UDP-N-acetylmuramate + L-Alanine <=> ADP + Orthophosphate + UDP-N-acetylmuramoyl-L-alanine (R03193, EC 6.3.2.8). Catalysed by UDP-N-acetylmuramate--alanine ligase: SLNWT_0780.
* UDP-N-acetylmuramoyl-L-alanine => UDP-N-acetylmuramoyl-L-alanyl-D-glutamate. ATP + UDP-N-acetylmuramoyl-L-alanine + D-Glutamate <=> ADP + Orthophosphate + UDP-N-acetylmuramoyl-L-alanyl-D-glutamate (R02783, EC 6.3.2.9). Catalysed by UDP-N-acetylmuramoylalanine--D-glutamate ligase: SLNWT_5801.
* UDP-N-acetylmuramoyl-L-alanyl-gamma-D-glutamyl-L-lysine + D-Alanyl-D-alanine => UDPMurNAc(oyl-L-Ala-D-gamma-Glu-L-Lys-D-Ala-D-Ala). ATP + UDP-N-acetylmuramoyl-L-alanyl-gamma-D-glutamyl-L-lysine + D-Alanyl-D-alanine <=> ADP + Orthophosphate + UDPMurNAc(oyl-L-Ala-D-gamma-Glu-L-Lys-D-Ala-D-Ala) (R04573, EC 6.3.2.10). Catalysed by UDP-N-acetylmuramoyl-tripeptide--D-alanyl-D-alanine ligase: SLNWT_5799.
* UDPMurNAc(oyl-L-Ala-D-gamma-Glu-L-Lys-D-Ala-D-Ala) + di-trans,poly-cis-Undecaprenyl phosphate => MurAc(oyl-L-Ala-D-gamma-Glu-L-Lys-D-Ala-D-Ala)-diphospho-undecaprenol. UDPMurNAc(oyl-L-Ala-D-gamma-Glu-L-Lys-D-Ala-D-Ala) + di-trans,poly-cis-Undecaprenyl phosphate <=> UMP + MurAc(oyl-L-Ala-D-gamma-Glu-L-Lys-D-Ala-D-Ala)-diphospho-undecaprenol (R05629, EC 2.7.8.13). Catalysed by phospho-N-acetylmuramoyl-pentapeptide-transferase: SLNWT_5800.
* MurAc(oyl-L-Ala-D-gamma-Glu-L-Lys-D-Ala-D-Ala)-diphospho-undecaprenol => Undecaprenyl-diphospho-N-acetylmuramoyl-(N-acetylglucosamine)-L-alanyl-gamma-D-glutamyl-L-lysyl-D-alanyl-D-alanine. MurAc(oyl-L-Ala-D-gamma-Glu-L-Lys-D-Ala-D-Ala)-diphospho-undecaprenol + UDP-N-acetyl-alpha-D-glucosamine <=> Undecaprenyl-diphospho-N-acetylmuramoyl-(N-acetylglucosamine)-L-alanyl-gamma-D-glutamyl-L-lysyl-D-alanyl-D-alanine + UDP (R05662, EC 2.4.1.227). Catalysed by UDP-N-acetylglucosamine--N-acetylmuramyl-(pentapeptide) pyrophosphoryl-undecaprenol N-acetylglucosamine transferase: SLNWT_5803.
* Undecaprenyl-diphospho-N-acetylmuramoyl-(N-acetylglucosamine)-L-alanyl-gamma-D-glutamyl-L-lysyl-D-alanyl-D-alanine => Undecaprenyl-diphospho-N-acetylmuramoyl-(N-acetylglucosamine)-L-alanyl-D-isoglutaminyl-L-lysyl-D-alanyl-D-alanine. ATP + Undecaprenyl-diphospho-N-acetylmuramoyl-(N-acetylglucosamine)-L-alanyl-gamma-D-glutamyl-L-lysyl-D-alanyl-D-alanine + Ammonia <=> ADP + Orthophosphate + Undecaprenyl-diphospho-N-acetylmuramoyl-(N-acetylglucosamine)-L-alanyl-D-isoglutaminyl-L-lysyl-D-alanyl-D-alanine (R05030, EC 6.3.5.13). Catalysed by lipid II isoglutaminyl synthase (glutamine-hydrolysing): SLNWT_7261; lipid II isoglutaminyl synthase (glutamine-hydrolysing): SLNWT_7262.
* UDP-N-acetylmuramoyl-L-alanyl-D-glutamate => UDP-N-acetylmuramoyl-L-alanyl-gamma-D-glutamyl-meso-2,6-diaminopimelate. ATP + UDP-N-acetylmuramoyl-L-alanyl-D-glutamate + meso-2,6-Diaminoheptanedioate <=> ADP + Orthophosphate + UDP-N-acetylmuramoyl-L-alanyl-gamma-D-glutamyl-meso-2,6-diaminopimelate (R02788, EC 6.3.2.13). Catalysed by UDP-N-acetylmuramoyl-L-alanyl-D-glutamate--2,6-diaminopimelate ligase: SLNWT_5798.
* UDP-N-acetylmuramoyl-L-alanyl-gamma-D-glutamyl-meso-2,6-diaminopimelate + D-Alanyl-D-alanine => UDP-N-acetylmuramoyl-L-alanyl-D-glutamyl-6-carboxy-L-lysyl-D-alanyl-D-alanine. ATP + UDP-N-acetylmuramoyl-L-alanyl-gamma-D-glutamyl-meso-2,6-diaminopimelate + D-Alanyl-D-alanine <=> ADP + Orthophosphate + UDP-N-acetylmuramoyl-L-alanyl-D-glutamyl-6-carboxy-L-lysyl-D-alanyl-D-alanine (R04617, EC 6.3.2.10). Catalysed by UDP-N-acetylmuramoyl-tripeptide--D-alanyl-D-alanine ligase: SLNWT_5799.
* UDP-N-acetylmuramoyl-L-alanyl-D-glutamyl-6-carboxy-L-lysyl-D-alanyl-D-alanine + di-trans,poly-cis-Undecaprenyl phosphate => Undecaprenyl-diphospho-N-acetylmuramoyl-L-alanyl-D-glutamyl-meso-2,6-diaminopimeloyl-D-alanyl-D-alanine. UDP-N-acetylmuramoyl-L-alanyl-D-glutamyl-6-carboxy-L-lysyl-D-alanyl-D-alanine + di-trans,poly-cis-Undecaprenyl phosphate <=> UMP + Undecaprenyl-diphospho-N-acetylmuramoyl-L-alanyl-D-glutamyl-meso-2,6-diaminopimeloyl-D-alanyl-D-alanine (R05630, EC 2.7.8.13). Catalysed by phospho-N-acetylmuramoyl-pentapeptide-transferase: SLNWT_5800.
* Undecaprenyl-diphospho-N-acetylmuramoyl-L-alanyl-D-glutamyl-meso-2,6-diaminopimeloyl-D-alanyl-D-alanine => Undecaprenyl-diphospho-N-acetylmuramoyl-(N-acetylglucosamine)-L-alanyl-D-glutamyl-meso-2,6-diaminopimeloyl-D-alanyl-D-alanine. Undecaprenyl-diphospho-N-acetylmuramoyl-L-alanyl-D-glutamyl-meso-2,6-diaminopimeloyl-D-alanyl-D-alanine + UDP-N-acetyl-alpha-D-glucosamine <=> Undecaprenyl-diphospho-N-acetylmuramoyl-(N-acetylglucosamine)-L-alanyl-D-glutamyl-meso-2,6-diaminopimeloyl-D-alanyl-D-alanine + UDP (R05032, EC 2.4.1.227). Catalysed by UDP-N-acetylglucosamine--N-acetylmuramyl-(pentapeptide) pyrophosphoryl-undecaprenol N-acetylglucosamine transferase: SLNWT_5803.
* UDP-N-acetyl-3-(1-carboxyvinyl)-D-glucosamine => UDP-N-acetylmuramate. UDP-N-acetylmuramate + NADP+ <=> UDP-N-acetyl-3-(1-carboxyvinyl)-D-glucosamine + NADPH + H+ (R03192, EC 1.3.1.98). Catalysed by UDP-N-acetylmuramate dehydrogenase: SLNWT_4552.
* D-Alanine <=> D-Alanyl-D-alanine. ATP + 2 D-Alanine <=> ADP + Orthophosphate + D-Alanyl-D-alanine (R01150, EC 6.3.2.4). Catalysed by D-alanine-D-alanine ligase: SLNWT_1677.
* trans,trans-Farnesyl diphosphate => di-trans,poly-cis-Undecaprenyl diphosphate. trans,trans-Farnesyl diphosphate + 8 Isopentenyl diphosphate <=> di-trans,poly-cis-Undecaprenyl diphosphate + 8 Diphosphate (R06447, EC 2.5.1.31). Catalysed by undecaprenyl diphosphate synthase: SLNWT_5360.
* di-trans,poly-cis-Undecaprenyl diphosphate => di-trans,poly-cis-Undecaprenyl phosphate. di-trans,poly-cis-Undecaprenyl diphosphate + H2O <=> di-trans,poly-cis-Undecaprenyl phosphate + Orthophosphate (R05627, EC 3.6.1.27). Catalysed by undecaprenyl-diphosphatase: SLNWT_1248, SLNWT_6598; undecaprenyl-diphosphatase: SLNWT_4030.

Other genes on the map
* SLNWT_2320: penicillin-binding protein [K05366; EC 2.4.99.28, 3.4.16.4]
* SLNWT_1987: cell cycle protein [K03588; EC 2.4.99.28]
* SLNWT_3583: cell cycle protein [K03588; EC 2.4.99.28]
* SLNWT_5802: cell division protein FtsW [K03588; EC 2.4.99.28]
* SLNWT_5278: cell division membrane protein [K05837; EC 2.4.99.28]
* SLNWT_5277: penicillin-binding protein [K05515; EC 3.4.16.4]
* SLNWT_5797: cell division protein FtsI/penicillin-binding protein [K03587; EC 3.4.16.4]
* SLNWT_1988: penicillin-binding protein [K05364]
* SLNWT_3584: penicillin-binding protein 2 [K05364]
* SLNWT_3516: putative D-alanyl-D-alanine carboxypeptidase [K07258; EC 3.4.16.4]
* SLNWT_4340: D-alanyl-D-alanine carboxypeptidase [K07258; EC 3.4.16.4]
* SLNWT_2913: D-alanyl-D-alanine carboxypeptidase/D-alanyl-D-alanine-endopeptidase [K07259; EC 3.4.16.4, 3.4.21.-]
